One subsystem of AGORA2 Klebsiella aerogenes CAV1320, a genome-scale metabolic model of Klebsiella aerogenes CAV1320, version 2.01: 36 reactions and 44 genes.
Reactions are grouped by the subsystem they have in other AGORA2 strains.

1. trans-4-Hydroxy-L-proline 2-epimerase, EC 5.1.1.8
   trans-4-hydroxy-L-proline <-> cis-4-Hydroxy-D-proline  (cytoplasm)
   Genes: Klebsiella_aerogenes_CAV1320__.RAST.CDS.2523

2. cis-4-Hydroxy-D-proline:oxygen oxidoreductase (deaminating), EC 1.4.3.3
   cis-4-Hydroxy-D-proline + O2 -> 1-Pyrroline-4-hydroxy-2-carboxylate + Hydrogen peroxide + H+  (cytoplasm)
   Genes: Klebsiella_aerogenes_CAV1320__.RAST.CDS.2524

3. 1-Pyrroline-4-hydroxy-2-carboxylate aminohydrolase (decyclizing), EC 3.5.4.22
   1-Pyrroline-4-hydroxy-2-carboxylate + H2O + H+ <-> 2,5-Dioxopentanoate + Ammonium  (cytoplasm)
   Genes: Klebsiella_aerogenes_CAV1320__.RAST.CDS.2521

4. 5-deoxyadenosine nuclosidase
   5-Deoxyadenosine + H2O -> 5-deoxyribose + Adenine  (cytoplasm)

5. acetylglutamate kinase, EC 2.7.2.8
   N-acetyl-L-glutamate(2-) + ATP -> N-acetyl-L-gamma-glutamyl phosphate(3-) + ADP  (cytoplasm)
   Genes: Klebsiella_aerogenes_CAV1320__.RAST.CDS.2960

6. Trans-aconitate methyltransferase, EC 2.1.1.144
   trans-Aconitate + S-Adenosyl-L-methionine -> E-3-carboxy-2-pentenedioate 6-methyl ester + S-Adenosyl-L-homocysteine  (cytoplasm)
   Genes: Klebsiella_aerogenes_CAV1320__.RAST.CDS.820

7. acetylornithine transaminase, EC 2.6.1.11
   N(2)-acetyl-L-ornithine + 2-Oxoglutarate <-> 2-acetamido-5-oxopentanoate + L-glutamate  (cytoplasm)
   Genes: Klebsiella_aerogenes_CAV1320__.RAST.CDS.3536

8. glutamate 5-kinase, EC 2.7.2.11
   ATP + L-glutamate -> ADP + L-Glutamate 5-phosphate  (cytoplasm)
   Genes: Klebsiella_aerogenes_CAV1320__.RAST.CDS.2154

9. Glutamate-5-semialdehyde dehydrogenase, reversible, EC 1.2.1.41
   L-Glutamate 5-phosphate + H+ + NADPH <-> L-Glutamate 5-semialdehyde + NADP+ + phosphate  (cytoplasm)
   Genes: Klebsiella_aerogenes_CAV1320__.RAST.CDS.2155

10. Adenosylmethionine Decarboxylase, EC 4.1.1.50
   S-Adenosyl-L-methionine + H+ -> S-Adenosylmethioninamine + CO2  (cytoplasm)
   Genes: Klebsiella_aerogenes_CAV1320__.RAST.CDS.2314

11. allophanate hydrolase, EC 3.5.1.54
   Allophanate + H2O + 3 H+ -> 2 CO2 + 2 Ammonium  (cytoplasm)
   Genes: Klebsiella_aerogenes_CAV1320__.RAST.CDS.1759 and Klebsiella_aerogenes_CAV1320__.RAST.CDS.1758

12. arginine decarboxylase, EC 4.1.1.19
   L-arginine + H+ -> agmatinium(2+) + CO2  (cytoplasm)
   Genes: Klebsiella_aerogenes_CAV1320__.RAST.CDS.3937

13. agmatinase, EC 3.5.3.11
   agmatinium(2+) + H2O -> Putrescine + Urea  (cytoplasm)
   Genes: Klebsiella_aerogenes_CAV1320__.RAST.CDS.3939

14. Putrescine Transaminase, EC 2.6.1.29
   2-Oxoglutarate + Putrescine -> 4-Aminobutanal + L-glutamate  (cytoplasm)
   Genes: Klebsiella_aerogenes_CAV1320__.RAST.CDS.3782

15. Arginine succinyltransferase, EC 2.3.1.109
   L-arginine + Succinyl-CoA -> CoA + H+ + N2-Succinyl-L-arginine  (cytoplasm)
   Genes: Klebsiella_aerogenes_CAV1320__.RAST.CDS.279 or Klebsiella_aerogenes_CAV1320__.RAST.CDS.464

16. Succinylarginine dihydrolase, EC 2.6.1.69
   2 H2O + 2 H+ + N2-Succinyl-L-arginine -> CO2 + 2 Ammonium + N2-Succinyl-L-ornithine  (cytoplasm)
   Genes: Klebsiella_aerogenes_CAV1320__.RAST.CDS.466

17. Succinylornithine transaminase, EC 2.6.1.81
   2-Oxoglutarate + N2-Succinyl-L-ornithine -> L-glutamate + N2-Succinyl-L-glutamate 5-semialdehyde  (cytoplasm)
   Genes: Klebsiella_aerogenes_CAV1320__.RAST.CDS.463 or Klebsiella_aerogenes_CAV1320__.RAST.CDS.278

18. Succinylglutamic semialdehyde dehydrogenase, EC 1.2.1.71
   H2O + NAD+ + N2-Succinyl-L-glutamate 5-semialdehyde -> 2 H+ + NADH + N2-Succinyl-L-glutamate  (cytoplasm)
   Genes: Klebsiella_aerogenes_CAV1320__.RAST.CDS.465 or Klebsiella_aerogenes_CAV1320__.RAST.CDS.280

19. Succinylglutamate desuccinylase, EC 3.5.1.96
   H2O + N2-Succinyl-L-glutamate -> L-glutamate + Succinate  (cytoplasm)
   Genes: Klebsiella_aerogenes_CAV1320__.RAST.CDS.467 or Klebsiella_aerogenes_CAV1320__.RAST.CDS.281

20. Carbamate kinase
   ATP + CO2 + Ammonium -> ADP + Carbamoyl phosphate + 2 H+  (cytoplasm)
   Genes: Klebsiella_aerogenes_CAV1320__.RAST.CDS.1926

21. L-Erythro-4-Hydroxyglutamate:2-Oxoglutarate Aminotransferase, EC 2.6.1.1
   2-Oxoglutarate + erythro-4-hydroxy-L-glutamate(1-) -> 4-hydroxy-2-oxoglutarate(2-) + L-glutamate  (cytoplasm)
   Genes: Klebsiella_aerogenes_CAV1320__.RAST.CDS.4250 or Klebsiella_aerogenes_CAV1320__.RAST.CDS.2562 or Klebsiella_aerogenes_CAV1320__.RAST.CDS.1997 or Klebsiella_aerogenes_CAV1320__.RAST.CDS.491 or Klebsiella_aerogenes_CAV1320__.RAST.CDS.812 or Klebsiella_aerogenes_CAV1320__.RAST.CDS.1527 or Klebsiella_aerogenes_CAV1320__.RAST.CDS.5 or Klebsiella_aerogenes_CAV1320__.RAST.CDS.2004

22. 2-dehydro-3-deoxy-phosphogluconate aldolase, EC 4.1.2.14
   4-hydroxy-2-oxoglutarate(2-) <-> glyoxylate + Pyruvate  (cytoplasm)
   Genes: (Klebsiella_aerogenes_CAV1320__.RAST.CDS.2572 or Klebsiella_aerogenes_CAV1320__.RAST.CDS.2688 or Klebsiella_aerogenes_CAV1320__.RAST.CDS.94) and Klebsiella_aerogenes_CAV1320__.RAST.CDS.94

23. gamma-glutamyl-gamma aminobutyric acid dehydrogenase, EC 1.2.1.-
   gamma-glutamyl-gamma-butyraldehyde + H2O + NADP+ <-> gamma-glutamyl-gamma aminobutyric acid + 2 H+ + NADPH  (cytoplasm)
   Genes: Klebsiella_aerogenes_CAV1320__.RAST.CDS.1387

24. Gamma-glutamyl-gamma aminobutyric acid dehydrogenase, NAD, EC 1.2.1.-
   gamma-glutamyl-gamma-butyraldehyde + H2O + NAD+ <-> gamma-glutamyl-gamma aminobutyric acid + 2 H+ + NADH  (cytoplasm)
   Genes: Klebsiella_aerogenes_CAV1320__.RAST.CDS.1387

25. methylthioadenosine nucleosidase, EC 3.2.2.16
   5-Methylthioadenosine + H2O -> 5-Methylthio-D-ribose + Adenine  (cytoplasm)
   Genes: Klebsiella_aerogenes_CAV1320__.RAST.CDS.2279 and Klebsiella_aerogenes_CAV1320__.RAST.CDS.2279

26. 5-methylthioribose kinase, EC 2.7.1.100
   5-Methylthio-D-ribose + ATP -> 5-Methylthio-5-deoxy-D-ribose 1-phosphate + ADP + H+  (cytoplasm)
   Genes: Klebsiella_aerogenes_CAV1320__.RAST.CDS.1838

27. 5-Methylthioribose-1-Phosphate Isomerase, EC 5.3.1.23
   5-Methylthio-5-deoxy-D-ribose 1-phosphate <-> 5-Methylthio-5-deoxy-D-ribulose 1-phosphate  (cytoplasm)
   Genes: Klebsiella_aerogenes_CAV1320__.RAST.CDS.1837

28. 5-Methylthio-5-Deoxy-D-Ribulose 1-Phosphate Dehydratase, EC 4.2.1.109
   5-Methylthio-5-deoxy-D-ribulose 1-phosphate -> 2,3-diketo-5-methylthio-1-phosphopentane + H2O  (cytoplasm)
   Genes: Klebsiella_aerogenes_CAV1320__.RAST.CDS.1836

29. L-ProlineNADP+ 5-oxidoreductase, EC 1.5.1.2
   NADP+ + L-proline <-> 1-Pyrroline-5-carboxylate + 2 H+ + NADPH  (cytoplasm)
   Genes: Klebsiella_aerogenes_CAV1320__.RAST.CDS.2107

30. L-ProlineNAD+ 5-Oxidoreductase, EC 1.5.1.2, 1.5.99.8
   NAD+ + L-proline -> 1-Pyrroline-5-carboxylate + 2 H+ + NADH  (cytoplasm)
   Genes: Klebsiella_aerogenes_CAV1320__.RAST.CDS.2107

31. Proline Dehydrogenase, EC 1.5.-.-, 1.5.99.8
   FAD + L-proline -> 1-Pyrroline-5-carboxylate + FADH2 + H+  (cytoplasm)
   Genes: Klebsiella_aerogenes_CAV1320__.RAST.CDS.1357

32. Proline dehydrogenase (trans-4-Hydroxy-L-proline), EC 1.5.99.8
   trans-4-hydroxy-L-proline + FAD <-> L-1-Pyrroline-3-hydroxy-5-carboxylate + FADH2 + H+  (cytoplasm)
   Genes: Klebsiella_aerogenes_CAV1320__.RAST.CDS.1357

33. Glutathionylspermidine amidase, EC 3.5.1.78
   Glutathionylspermidine + H2O -> Reduced glutathione + Spermidine  (cytoplasm)
   Genes: Klebsiella_aerogenes_CAV1320__.RAST.CDS.3867

34. Glutathionylspermidine synthetase, EC 6.3.1.8
   ATP + Reduced glutathione + Spermidine -> ADP + Glutathionylspermidine + H+ + phosphate  (cytoplasm)
   Genes: Klebsiella_aerogenes_CAV1320__.RAST.CDS.3867

35. Spermidine acetyltransferase, EC 2.3.1.57
   Acetyl-CoA + Spermidine -> N(1)-acetylspermidinium(2+) + CoA + H+  (cytoplasm)
   Genes: Klebsiella_aerogenes_CAV1320__.RAST.CDS.881

36. Spermidine acetyltransferase (N8), EC 2.3.1.57, 2.6.1.29
   Acetyl-CoA + Spermidine -> CoA + H+ + N(8)-acetylspermidinium(2+)  (cytoplasm)
   Genes: Klebsiella_aerogenes_CAV1320__.RAST.CDS.881

Subsystem: Arginine and proline metabolism